Organism: Planococcus halocryophilus. Proteins placed by automatic annotation (unreviewed entries).

Sub-pathway: S-adenosyl-L-methionine from L-methionine
Step 1 of 1: methionine adenosyltransferase (EC 2.5.1.6). Genes: metK (BBI08_01720, A0A1C7DMN1)
  L-methionine + ATP + H2O = S-adenosyl-L-methionine + phosphate + diphosphate [RHEA:21080]

Pathway: S-adenosyl-L-methionine biosynthesis (amino-acid biosynthesis) in Planococcus halocryophilus.
